Cationic antimicrobial peptide (CAMP) resistance - Thiothrix unzii
KEGG pathway tun01503
Organism: Thiothrix unzii (Prokaryotes > Bacteria > other Gammaproteobacteria > Thiothrix)
Derived from the reference map by orthology, which does not show that the pathway is active here.
Only part of this genome's gene assignments is listed here.
Class: Human Diseases > Drug resistance: antimicrobial

Interactions and regulation (reference wiring, genes placed by orthology)
  C18G peptide activates J9260_11415 [phoQ].
  J9260_12875 [prtC] inhibits LL-37.
  lpxA activates KDO2-lipid A.

Genes
  lpxA (J9260_09450): acyl-ACP--UDP-N-acetylglucosamine O-acyltransferase [K00677; EC 2.3.1.129]
  J9260_12875: M10 family metallopeptidase C-terminal domain-containing protein [K01406; EC 3.4.24.40]
  J9260_16395: N-acetylmuramoyl-L-alanine amidase [K01448; EC 3.5.1.28]
  J9260_00170: thiol:disulfide interchange protein DsbA/DsbL [K03673; EC 1.8.4.15]
  J9260_06100: DsbA family protein [K03673; EC 1.8.4.15]
  J9260_03390: phosphoethanolamine--lipid A transferase [K03760; EC 2.7.8.43]
  J9260_00200: trypsin-like peptidase domain-containing protein [K04771; EC 3.4.21.107]
  J9260_07705: trypsin-like peptidase domain-containing protein [K04771; EC 3.4.21.107]
  J9260_11030: DegQ family serine endoprotease [K04771; EC 3.4.21.107]
  J9260_14535: trypsin-like peptidase domain-containing protein [K04771; EC 3.4.21.107]
  J9260_11415: GHKL domain-containing protein [K07637; EC 2.7.13.3]
  J9260_12880: TolC family outer membrane protein [K12340]
